MapMan bin: Secondary metabolism > phenolics > flavonoid biosynthesis > chalcones > chalcone synthase activity > chalcone synthase (CHS)
Species: Brassica rapa
Database: MapMan bin assignment (PLAZA 5.0)
Identifier: 9.2.2.2.1.1
Parent bin: Secondary metabolism > phenolics > flavonoid biosynthesis > chalcones > chalcone synthase activity

Genes assigned to this bin (4):
- BraA02t08745Z
- BraA03t09960Z
- BraA10t44510Z
- BraA02t05198Z
